494918 targets
Arabidopsis lyrata, PlantRegMap

Method: promoter scan with the factor's binding motif, no further support

Genes with the motif in their promoter (89):
314163, 319449, 322722, 326432, 329316, 337498, 338567, 340799, 343046, 343263, 347008, 471744, 472719, 475312, 475833, 475905, 476061, 476912, 476914, 477490, 477696, 482141, 482330, 482913, 483062,
484339, 485794, 486997, 487072, 487073, 487234, 487690, 488410, 488495, 488585, 489151, 489762, 490425, 490507, 491551, 888219, 888480, 896218, 897291, 898883, 902574, 908083, 908471, 909064, 911175,
915734, 916197, 916200, 916746, 919410, 922105, 922747, 922976, 923881, 924324, 924806, 925627, 925674, 928171, 928172, 928242, 929319, 929660, 930639, 930817, 931039, 931277, 932610, 933078, 934162,
936083, 938537, 939859, 940770, 942245, 944125, 947254, 947764, 948849, 949012, 949173, 952093, 952342, 952550
